# Citrate cycle (TCA cycle) - Nesoenas mayeri (pink pigeon)
KEGG pathway nmay00020
Organism: Nesoenas mayeri (pink pigeon)
Projected from a reference pathway through KEGG orthologs, so not all of it need apply to this organism.
Only part of this genome's gene assignments is listed here.
Class: Metabolism > Carbohydrate metabolism

The citrate cycle (TCA cycle, Krebs cycle) is an important aerobic pathway for the final steps of the oxidation of carbohydrates and fatty acids. The cycle starts with acetyl-CoA, the activated form of acetate, derived from glycolysis and pyruvate oxidation for carbohydrates and from beta oxidation of fatty acids. The two-carbon acetyl group in acetyl-CoA is transferred to the four-carbon compound of oxaloacetate to form the six-carbon compound of citrate. In a series of reactions two carbons in citrate are oxidized to CO2 and the reaction pathway supplies NADH for use in the oxidative phosphorylation and other metabolic processes. The pathway also supplies important precursor metabolites including 2-oxoglutarate. At the end of the cycle the remaining four-carbon part is transformed back to oxaloacetate. According to the genome sequence data, many organisms seem to lack genes for the full cycle, but contain genes for specific segments.

## Citrate cycle, second carbon oxidation, 2-oxoglutarate => oxaloacetate (module M00011, complete in this genome)
1) 2-Oxoglutarate + Enzyme N6-(lipoyl)lysine => [Dihydrolipoyllysine-residue succinyltransferase] S-succinyldihydrolipoyllysine. 2-Oxoglutarate + Thiamin diphosphate <=> 3-Carboxy-1-hydroxypropyl-ThPP + CO2 (R00621, EC 1.2.4.2). Catalysed by 2-oxoglutarate dehydrogenase E1 component: OGDHL (308042697), OGDH (308050186). Then: 3-Carboxy-1-hydroxypropyl-ThPP + Enzyme N6-(lipoyl)lysine <=> [Dihydrolipoyllysine-residue succinyltransferase] S-succinyldihydrolipoyllysine + Thiamin diphosphate (R03316, EC 1.2.4.2). Catalysed by 2-oxoglutarate dehydrogenase E1 component: OGDHL, OGDH. Alternatively: 2-Oxoglutarate + Enzyme N6-(lipoyl)lysine <=> [Dihydrolipoyllysine-residue succinyltransferase] S-succinyldihydrolipoyllysine + CO2 (R01700, EC 1.2.4.2). Catalysed by 2-oxoglutarate dehydrogenase E1 component: OGDHL, OGDH.
2) [Dihydrolipoyllysine-residue succinyltransferase] S-succinyldihydrolipoyllysine <=> Succinyl-CoA + Enzyme N6-(dihydrolipoyl)lysine. Reaction R02570.
3) Enzyme N6-(dihydrolipoyl)lysine <=> Enzyme N6-(lipoyl)lysine. Enzyme N6-(dihydrolipoyl)lysine + NAD+ <=> Enzyme N6-(lipoyl)lysine + NADH + H+ (R07618, EC 1.8.1.4). Catalysed by dihydrolipoyl dehydrogenase: DLD (308053107).
4) Succinyl-CoA <=> Succinate. GTP + Succinate + CoA <=> GDP + Orthophosphate + Succinyl-CoA (R00432, EC 6.2.1.4). Catalysed by succinyl-CoA synthetase alpha subunit: SUCLG1 (308040280); succinyl-CoA synthetase beta subunit: SUCLG2 (308044136), SUCLA2 (308052890). Alternatively: ITP + Succinate + CoA <=> IDP + Orthophosphate + Succinyl-CoA (R00727, EC 6.2.1.4). Catalysed by succinyl-CoA synthetase alpha subunit: SUCLG1; succinyl-CoA synthetase beta subunit: SUCLG2, SUCLA2.
5) Succinate <=> Fumarate. Quinone + Succinate <=> Hydroquinone + Fumarate (R02164, EC 1.3.5.1). Catalysed by succinate dehydrogenase (ubiquinone) cytochrome b560 subunit: SDHC (308050945).
6) Fumarate <=> (S)-Malate. (S)-Malate <=> Fumarate + H2O (R01082, EC 4.2.1.2). Catalysed by fumarate hydratase, class II: FH (308037810).
7) (S)-Malate <=> Oxaloacetate. (S)-Malate + NAD+ <=> Oxaloacetate + NADH + H+ (R00342, EC 1.1.1.37). Catalysed by malate dehydrogenase: MDH2 (308048203).

## Citrate cycle (TCA cycle, Krebs cycle) (module M00009, partly present)
1) Acetyl-CoA + Oxaloacetate <=> Citrate. Reaction R00351.
2) Citrate <=> Isocitrate. Citrate <=> cis-Aconitate + H2O (R01325, EC 4.2.1.3). Catalysed by aconitate hydratase: ACO2 (308042884), ACO1 (308052177). Then: Isocitrate <=> cis-Aconitate + H2O (R01900, EC 4.2.1.3). Catalysed by aconitate hydratase: ACO2, ACO1. Alternatively: Citrate <=> Isocitrate (R01324, EC 4.2.1.3). Catalysed by aconitate hydratase: ACO2, ACO1.
3) Isocitrate <=> 2-Oxoglutarate. Isocitrate + NAD+ <=> 2-Oxoglutarate + CO2 + NADH + H+ (R00709, EC 1.1.1.41). Catalysed by isocitrate dehydrogenase (NAD+): IDH3A (308044613).
4) 2-Oxoglutarate + Enzyme N6-(lipoyl)lysine => [Dihydrolipoyllysine-residue succinyltransferase] S-succinyldihydrolipoyllysine. Reaction R00621 (OGDHL, OGDH), as in step 1 of module M00011. Then: Reaction R03316 (OGDHL, OGDH), as in step 1 of module M00011. Alternatively: Reaction R01700 (OGDHL, OGDH), as in step 1 of module M00011.
5) [Dihydrolipoyllysine-residue succinyltransferase] S-succinyldihydrolipoyllysine <=> Succinyl-CoA + Enzyme N6-(dihydrolipoyl)lysine. Reaction R02570.
6) Enzyme N6-(dihydrolipoyl)lysine <=> Enzyme N6-(lipoyl)lysine. Reaction R07618 (DLD), as in step 3 of module M00011.
7) Succinyl-CoA <=> Succinate. Reaction R00432 (SUCLG1, SUCLG2, SUCLA2), as in step 4 of module M00011. Alternatively: Reaction R00727 (SUCLG1, SUCLG2, SUCLA2), as in step 4 of module M00011.
8) Succinate <=> Fumarate. Reaction R02164 (SDHC), as in step 5 of module M00011.
9) Fumarate <=> (S)-Malate. Reaction R01082 (FH), as in step 6 of module M00011.
10) (S)-Malate <=> Oxaloacetate. Reaction R00342 (MDH2), as in step 7 of module M00011.

## Further reactions
* Pyruvate + Thiamin diphosphate => 2-(alpha-Hydroxyethyl)thiamine diphosphate. Pyruvate + Thiamin diphosphate <=> 2-(alpha-Hydroxyethyl)thiamine diphosphate + CO2 (R00014, EC 1.2.4.1). Catalysed by pyruvate dehydrogenase E1 component subunit beta: PDHB (308044082).
* 2-(alpha-Hydroxyethyl)thiamine diphosphate + Enzyme N6-(lipoyl)lysine <=> [Dihydrolipoyllysine-residue acetyltransferase] S-acetyldihydrolipoyllysine + Thiamin diphosphate (R03270, EC 1.2.4.1). Catalysed by pyruvate dehydrogenase E1 component subunit beta: PDHB.
* Acetyl-CoA + Oxaloacetate <=> Citrate. ATP + Citrate + CoA <=> ADP + Orthophosphate + Acetyl-CoA + Oxaloacetate (R00352, EC 2.3.3.8). Catalysed by ATP citrate (pro-S)-lyase: ACLY (308049805).

## Modules complete in this genome
* Citrate cycle, second carbon oxidation, 2-oxoglutarate => oxaloacetate (M00011)
